Protein glycosylation in Streptomyces tsukubensis

Class: Protein modification. Proteins placed by automatic annotation (unreviewed entries).

Other members. Genes: B1H18_21800 (A0A1V4A4P7)
